MapMan bin: Solute transport > carrier-mediated transport > DMT superfamily > NST-TPT group > phosphometabolite transporter (KVAG)
Species: Tarenaya hassleriana
Database: MapMan bin assignment (PLAZA 5.0)
Identifier: 24.2.1.1.2
Parent bin: Solute transport > carrier-mediated transport > DMT superfamily > NST-TPT group

Genes assigned to this bin (3):
- THA.LOC104800188
- THA.LOC104813654
- THA.LOC104817297
